Target: Gnat2
Organism: Mus musculus (translated from human by orthology)
Evidence: text mining, prediction, high-throughput screens or automatic expansion of pathway diagrams; not curated as such by hand
Identifier: P50149
Protein name: Guanine nucleotide-binding protein G(t) subunit alpha-2

Text-mined or predicted regulation:
- Transcription factors without a cited paper, each regulates transcription of Gnat2: Ctcf, E2f1, Egr1, Stat1 [PAZAR, DoRothEA confidence D]